Organism: Brassica oleracea
Source: MapMan bin assignment (PLAZA 5.0)

Genes assigned to this bin (1):
- BolC9t56064H

MapMan bin: Cell cycle organisation > mitosis and meiosis > sister chromatid separation > spindle assembly checkpoint machinery > checkpoint protein (MAD2)
Identifier: 13.3.4.5.4
Parent bin: Cell cycle organisation > mitosis and meiosis > sister chromatid separation > spindle assembly checkpoint machinery
